ONIVA04G09120 targets (part 2 of 8)
Oryza nivara, PlantRegMap

Method: promoter scan with the factor's binding motif, no further support

Genes with the motif in their promoter, continued:
ONIVA01G42530, ONIVA01G42620, ONIVA01G42640, ONIVA01G42650, ONIVA01G42700, ONIVA01G42720, ONIVA01G42740, ONIVA01G42750, ONIVA01G42770, ONIVA01G42790, ONIVA01G42800, ONIVA01G42850, ONIVA01G42860, ONIVA01G42900, ONIVA01G42920, ONIVA01G42930, ONIVA01G42950, ONIVA01G42990, ONIVA01G43040, ONIVA01G43090, ONIVA01G43100, ONIVA01G43160, ONIVA01G43170, ONIVA01G43190, ONIVA01G43200,
ONIVA01G43210, ONIVA01G43260, ONIVA01G43270, ONIVA01G43310, ONIVA01G43340, ONIVA01G43380, ONIVA01G43470, ONIVA01G43480, ONIVA01G43510, ONIVA01G43520, ONIVA01G43570, ONIVA01G43580, ONIVA01G43690, ONIVA01G43700, ONIVA01G43720, ONIVA01G43750, ONIVA01G43760, ONIVA01G43770, ONIVA01G43780, ONIVA01G43790, ONIVA01G43830, ONIVA01G43840, ONIVA01G43850, ONIVA01G43860, ONIVA01G43870,
ONIVA01G43900, ONIVA01G43920, ONIVA01G43980, ONIVA01G44090, ONIVA01G44100, ONIVA01G44140, ONIVA01G44170, ONIVA01G44180, ONIVA01G44190, ONIVA01G44200, ONIVA01G44220, ONIVA01G44310, ONIVA01G44340, ONIVA01G44360, ONIVA01G44380, ONIVA01G44400, ONIVA01G44410, ONIVA01G44450, ONIVA01G44460, ONIVA01G44480, ONIVA01G44490, ONIVA01G44510, ONIVA01G44550, ONIVA01G44560, ONIVA01G44590,
ONIVA01G44600, ONIVA01G44650, ONIVA01G44660, ONIVA01G44670, ONIVA01G44680, ONIVA01G44690, ONIVA01G44710, ONIVA01G44740, ONIVA01G44770, ONIVA01G44810, ONIVA01G44860, ONIVA01G44900, ONIVA01G44930, ONIVA01G44950, ONIVA01G45010, ONIVA01G45020, ONIVA01G45090, ONIVA01G45110, ONIVA01G45130, ONIVA01G45180, ONIVA01G45210, ONIVA01G45220, ONIVA01G45260, ONIVA01G45270, ONIVA01G45290,
ONIVA01G45310, ONIVA01G45340, ONIVA01G45350, ONIVA01G45390, ONIVA01G45400, ONIVA01G45420, ONIVA01G45430, ONIVA01G45450, ONIVA01G45460, ONIVA01G45480, ONIVA01G45510, ONIVA01G45530, ONIVA01G45540, ONIVA01G45570, ONIVA01G45620, ONIVA01G45630, ONIVA01G45640, ONIVA01G45660, ONIVA01G45700, ONIVA01G45710, ONIVA01G45720, ONIVA01G45730, ONIVA01G45750, ONIVA01G45760, ONIVA01G45800,
ONIVA01G45810, ONIVA01G45820, ONIVA01G45830, ONIVA01G45860, ONIVA01G45900, ONIVA01G45920, ONIVA01G45930, ONIVA01G45950, ONIVA01G45960, ONIVA01G45970, ONIVA01G46000, ONIVA01G46050, ONIVA01G46060, ONIVA01G46090, ONIVA01G46100, ONIVA01G46110, ONIVA01G46120, ONIVA01G46150, ONIVA01G46190, ONIVA01G46200, ONIVA01G46220, ONIVA01G46240, ONIVA01G46250, ONIVA01G46260, ONIVA01G46300,
ONIVA01G46310, ONIVA01G46320, ONIVA01G46330, ONIVA01G46340, ONIVA01G46350, ONIVA01G46360, ONIVA01G46370, ONIVA01G46380, ONIVA01G46450, ONIVA01G46490, ONIVA01G46500, ONIVA01G46510, ONIVA01G46530, ONIVA01G46540, ONIVA01G46550, ONIVA01G46610, ONIVA01G46630, ONIVA01G46680, ONIVA01G46730, ONIVA01G46760, ONIVA01G46770, ONIVA01G46780, ONIVA01G46790, ONIVA01G46810, ONIVA01G46820,
ONIVA01G46840, ONIVA01G46860, ONIVA01G46870, ONIVA01G46900, ONIVA01G46910, ONIVA01G46930, ONIVA01G46980, ONIVA01G47010, ONIVA01G47040, ONIVA01G47050, ONIVA01G47060, ONIVA01G47070, ONIVA01G47080, ONIVA01G47100, ONIVA01G47130, ONIVA01G47140, ONIVA01G47160, ONIVA01G47200, ONIVA01G47220, ONIVA01G47240, ONIVA01G47250, ONIVA01G47280, ONIVA01G47290, ONIVA01G47310, ONIVA01G47320,
ONIVA01G47330, ONIVA01G47350, ONIVA01G47370, ONIVA01G47390, ONIVA01G47400, ONIVA01G47420, ONIVA01G47450, ONIVA01G47470, ONIVA01G47490, ONIVA01G47520, ONIVA01G47540, ONIVA01G47590, ONIVA01G47620, ONIVA01G47640, ONIVA01G47680, ONIVA01G47700, ONIVA01G47710, ONIVA01G47730, ONIVA01G47750, ONIVA01G47800, ONIVA01G47810, ONIVA01G47830, ONIVA01G47850, ONIVA01G47860, ONIVA01G47930,
ONIVA01G47940, ONIVA01G47950, ONIVA01G47990, ONIVA01G48000, ONIVA01G48030, ONIVA01G48040, ONIVA01G48070, ONIVA01G48130, ONIVA01G48170, ONIVA01G48220, ONIVA01G48230, ONIVA01G48310, ONIVA01G48320, ONIVA01G48330, ONIVA01G48380, ONIVA01G48390, ONIVA01G48410, ONIVA01G48430, ONIVA01G48450, ONIVA01G48470, ONIVA01G48500, ONIVA01G48510, ONIVA01G48540, ONIVA01G48550, ONIVA01G48600,
ONIVA01G48660, ONIVA01G48670, ONIVA01G48700, ONIVA01G48710, ONIVA01G48740, ONIVA01G48750, ONIVA01G48770, ONIVA01G48800, ONIVA01G48820, ONIVA01G48840, ONIVA01G48860, ONIVA01G48870, ONIVA01G48900, ONIVA01G48960, ONIVA01G49010, ONIVA01G49020, ONIVA01G49070, ONIVA01G49100, ONIVA01G49110, ONIVA01G49130, ONIVA01G49140, ONIVA01G49200, ONIVA01G49210, ONIVA01G49240, ONIVA01G49250,
ONIVA01G49270, ONIVA01G49290, ONIVA01G49320, ONIVA01G49340, ONIVA01G49350, ONIVA01G49360, ONIVA01G49380, ONIVA01G49400, ONIVA01G49450, ONIVA01G49470, ONIVA01G49530, ONIVA01G49570, ONIVA01G49640, ONIVA01G49650, ONIVA01G49740, ONIVA01G49780, ONIVA01G49830, ONIVA01G49860, ONIVA01G49880, ONIVA01G49900, ONIVA01G49920, ONIVA01G49950, ONIVA01G49960, ONIVA01G49970, ONIVA01G49980,
ONIVA01G50010, ONIVA01G50040, ONIVA01G50060, ONIVA01G50100, ONIVA01G50130, ONIVA01G50150, ONIVA01G50180, ONIVA01G50200, ONIVA01G50260, ONIVA01G50280, ONIVA01G50290, ONIVA01G50300, ONIVA01G50320, ONIVA01G50340, ONIVA01G50360, ONIVA01G50380, ONIVA01G50410, ONIVA01G50440, ONIVA01G50450, ONIVA01G50460, ONIVA01G50540, ONIVA01G50550, ONIVA01G50560, ONIVA01G50580, ONIVA01G50590,
ONIVA01G50610, ONIVA01G50640, ONIVA01G50670, ONIVA01G50680, ONIVA01G50690, ONIVA01G50710, ONIVA01G50720, ONIVA01G50730, ONIVA01G50850, ONIVA01G50860, ONIVA01G50870, ONIVA01G50880, ONIVA01G50890, ONIVA01G50900, ONIVA01G50910, ONIVA01G50920, ONIVA01G50930, ONIVA01G50940, ONIVA01G50950, ONIVA01G50970, ONIVA01G51010, ONIVA01G51020, ONIVA01G51090, ONIVA01G51140, ONIVA01G51170,
ONIVA01G51180, ONIVA01G51190, ONIVA01G51200, ONIVA01G51210, ONIVA01G51220, ONIVA01G51230, ONIVA01G51240, ONIVA01G51260, ONIVA01G51270, ONIVA01G51280, ONIVA01G51290, ONIVA01G51310, ONIVA01G51320, ONIVA01G51350, ONIVA01G51390, ONIVA01G51440, ONIVA01G51460, ONIVA01G51470, ONIVA01G51480, ONIVA01G51490, ONIVA01G51510, ONIVA01G51520, ONIVA01G51530, ONIVA01G51550, ONIVA01G51560,
ONIVA01G51630, ONIVA01G51640, ONIVA01G51650, ONIVA01G51720, ONIVA01G51750, ONIVA01G51760, ONIVA01G51770, ONIVA01G51800, ONIVA01G51830, ONIVA01G51840, ONIVA01G51850, ONIVA01G51880, ONIVA01G51900, ONIVA01G51910, ONIVA01G51920, ONIVA01G51930, ONIVA01G51960, ONIVA01G51970, ONIVA01G52000, ONIVA01G52010, ONIVA01G52020, ONIVA01G52040, ONIVA01G52050, ONIVA01G52060, ONIVA01G52090,
ONIVA01G52110, ONIVA01G52130, ONIVA01G52140, ONIVA01G52160, ONIVA01G52180, ONIVA01G52190, ONIVA01G52200, ONIVA02G00010, ONIVA02G00020, ONIVA02G00030, ONIVA02G00040, ONIVA02G00050, ONIVA02G00090, ONIVA02G00100, ONIVA02G00130, ONIVA02G00160, ONIVA02G00180, ONIVA02G00190, ONIVA02G00200, ONIVA02G00220, ONIVA02G00250, ONIVA02G00270, ONIVA02G00310, ONIVA02G00320, ONIVA02G00330,
ONIVA02G00360, ONIVA02G00390, ONIVA02G00420, ONIVA02G00430, ONIVA02G00490, ONIVA02G00510, ONIVA02G00540, ONIVA02G00560, ONIVA02G00580, ONIVA02G00590, ONIVA02G00600, ONIVA02G00610, ONIVA02G00650, ONIVA02G00680, ONIVA02G00690, ONIVA02G00700, ONIVA02G00710, ONIVA02G00720, ONIVA02G00730, ONIVA02G00750, ONIVA02G00760, ONIVA02G00780, ONIVA02G00790, ONIVA02G00820, ONIVA02G00830,
ONIVA02G00840, ONIVA02G00850, ONIVA02G00900, ONIVA02G00940, ONIVA02G00950, ONIVA02G00970, ONIVA02G00980, ONIVA02G00990, ONIVA02G01000, ONIVA02G01010, ONIVA02G01020, ONIVA02G01030, ONIVA02G01060, ONIVA02G01070, ONIVA02G01080, ONIVA02G01100, ONIVA02G01140, ONIVA02G01150, ONIVA02G01190, ONIVA02G01200, ONIVA02G01260, ONIVA02G01300, ONIVA02G01350, ONIVA02G01360, ONIVA02G01370,
ONIVA02G01380, ONIVA02G01390, ONIVA02G01400, ONIVA02G01420, ONIVA02G01460, ONIVA02G01470, ONIVA02G01490, ONIVA02G01500, ONIVA02G01520, ONIVA02G01540, ONIVA02G01550, ONIVA02G01590, ONIVA02G01600, ONIVA02G01610, ONIVA02G01630, ONIVA02G01640, ONIVA02G01650, ONIVA02G01660, ONIVA02G01670, ONIVA02G01680, ONIVA02G01690, ONIVA02G01720, ONIVA02G01730, ONIVA02G01740, ONIVA02G01770,
ONIVA02G01790, ONIVA02G01800, ONIVA02G01820, ONIVA02G01830, ONIVA02G01860, ONIVA02G01900, ONIVA02G01920, ONIVA02G01930, ONIVA02G01950, ONIVA02G01980, ONIVA02G02010, ONIVA02G02020, ONIVA02G02040, ONIVA02G02060, ONIVA02G02070, ONIVA02G02080, ONIVA02G02090, ONIVA02G02100, ONIVA02G02120, ONIVA02G02140, ONIVA02G02150, ONIVA02G02170, ONIVA02G02180, ONIVA02G02190, ONIVA02G02230,
ONIVA02G02260, ONIVA02G02270, ONIVA02G02280, ONIVA02G02290, ONIVA02G02300, ONIVA02G02310, ONIVA02G02320, ONIVA02G02350, ONIVA02G02360, ONIVA02G02400, ONIVA02G02410, ONIVA02G02420, ONIVA02G02430, ONIVA02G02450, ONIVA02G02460, ONIVA02G02470, ONIVA02G02480, ONIVA02G02490, ONIVA02G02510, ONIVA02G02520, ONIVA02G02540, ONIVA02G02560, ONIVA02G02570, ONIVA02G02580, ONIVA02G02620,
ONIVA02G02640, ONIVA02G02660, ONIVA02G02670, ONIVA02G02690, ONIVA02G02710, ONIVA02G02720, ONIVA02G02740, ONIVA02G02750, ONIVA02G02840, ONIVA02G02850, ONIVA02G02880, ONIVA02G02890, ONIVA02G02900, ONIVA02G02920, ONIVA02G02950, ONIVA02G02960, ONIVA02G02970, ONIVA02G03020, ONIVA02G03030, ONIVA02G03090, ONIVA02G03110, ONIVA02G03130, ONIVA02G03140, ONIVA02G03150, ONIVA02G03180,
ONIVA02G03190, ONIVA02G03200, ONIVA02G03210, ONIVA02G03220, ONIVA02G03240, ONIVA02G03270, ONIVA02G03280, ONIVA02G03290, ONIVA02G03300, ONIVA02G03310, ONIVA02G03390, ONIVA02G03430, ONIVA02G03450, ONIVA02G03540, ONIVA02G03570, ONIVA02G03580, ONIVA02G03630, ONIVA02G03650, ONIVA02G03680, ONIVA02G03690, ONIVA02G03700, ONIVA02G03720, ONIVA02G03750, ONIVA02G03820, ONIVA02G03870,
ONIVA02G03890, ONIVA02G03900, ONIVA02G03920, ONIVA02G03940, ONIVA02G03950, ONIVA02G04010, ONIVA02G04060, ONIVA02G04070, ONIVA02G04120, ONIVA02G04210, ONIVA02G04240, ONIVA02G04390, ONIVA02G04410, ONIVA02G04420, ONIVA02G04430, ONIVA02G04450, ONIVA02G04460, ONIVA02G04470, ONIVA02G04480, ONIVA02G04500, ONIVA02G04510, ONIVA02G04530, ONIVA02G04560, ONIVA02G04570, ONIVA02G04580,
ONIVA02G04590, ONIVA02G04600, ONIVA02G04610, ONIVA02G04660, ONIVA02G04680, ONIVA02G04710, ONIVA02G04740, ONIVA02G04830, ONIVA02G04840, ONIVA02G04850, ONIVA02G04930, ONIVA02G04950, ONIVA02G04970, ONIVA02G04990, ONIVA02G05020, ONIVA02G05030, ONIVA02G05040, ONIVA02G05060, ONIVA02G05070, ONIVA02G05110, ONIVA02G05120, ONIVA02G05130, ONIVA02G05160, ONIVA02G05170, ONIVA02G05200,
ONIVA02G05210, ONIVA02G05230, ONIVA02G05240, ONIVA02G05250, ONIVA02G05280, ONIVA02G05290, ONIVA02G05300, ONIVA02G05350, ONIVA02G05390, ONIVA02G05400, ONIVA02G05420, ONIVA02G05450, ONIVA02G05480, ONIVA02G05500, ONIVA02G05510, ONIVA02G05550, ONIVA02G05590, ONIVA02G05610, ONIVA02G05640, ONIVA02G05660, ONIVA02G05680, ONIVA02G05700, ONIVA02G05750, ONIVA02G05770, ONIVA02G05790,
ONIVA02G05840, ONIVA02G05870, ONIVA02G05880, ONIVA02G05890, ONIVA02G05900, ONIVA02G05930, ONIVA02G05950, ONIVA02G05990, ONIVA02G06000, ONIVA02G06040, ONIVA02G06080, ONIVA02G06110, ONIVA02G06120, ONIVA02G06130, ONIVA02G06140, ONIVA02G06150, ONIVA02G06170, ONIVA02G06190, ONIVA02G06210, ONIVA02G06260, ONIVA02G06310, ONIVA02G06340, ONIVA02G06370, ONIVA02G06450, ONIVA02G06460,
ONIVA02G06490, ONIVA02G06500, ONIVA02G06520, ONIVA02G06530, ONIVA02G06560, ONIVA02G06580, ONIVA02G06590, ONIVA02G06600, ONIVA02G06660, ONIVA02G06670, ONIVA02G06700, ONIVA02G06720, ONIVA02G06750, ONIVA02G06810, ONIVA02G06820, ONIVA02G06840, ONIVA02G06850, ONIVA02G06860, ONIVA02G06870, ONIVA02G06880, ONIVA02G06900, ONIVA02G06910, ONIVA02G06920, ONIVA02G06930, ONIVA02G06940,
ONIVA02G07000, ONIVA02G07030, ONIVA02G07050, ONIVA02G07060, ONIVA02G07130, ONIVA02G07160, ONIVA02G07190, ONIVA02G07210, ONIVA02G07220, ONIVA02G07230, ONIVA02G07250, ONIVA02G07260, ONIVA02G07300, ONIVA02G07310, ONIVA02G07340, ONIVA02G07360, ONIVA02G07390, ONIVA02G07440, ONIVA02G07460, ONIVA02G07490, ONIVA02G07500, ONIVA02G07520, ONIVA02G07530, ONIVA02G07570, ONIVA02G07630,
ONIVA02G07690, ONIVA02G07710, ONIVA02G07730, ONIVA02G07770, ONIVA02G07780, ONIVA02G07790, ONIVA02G07840, ONIVA02G07850, ONIVA02G07860, ONIVA02G07950, ONIVA02G07960, ONIVA02G07970, ONIVA02G07980, ONIVA02G07990, ONIVA02G08000, ONIVA02G08020, ONIVA02G08050, ONIVA02G08060, ONIVA02G08070, ONIVA02G08080, ONIVA02G08090, ONIVA02G08100, ONIVA02G08110, ONIVA02G08160, ONIVA02G08170,
ONIVA02G08220, ONIVA02G08230, ONIVA02G08240, ONIVA02G08250, ONIVA02G08270, ONIVA02G08280, ONIVA02G08290, ONIVA02G08300, ONIVA02G08310, ONIVA02G08330, ONIVA02G08340, ONIVA02G08350, ONIVA02G08360, ONIVA02G08370, ONIVA02G08440, ONIVA02G08480, ONIVA02G08500, ONIVA02G08510, ONIVA02G08520, ONIVA02G08540, ONIVA02G08590, ONIVA02G08600, ONIVA02G08610, ONIVA02G08620, ONIVA02G08630,
ONIVA02G08670, ONIVA02G08680, ONIVA02G08690, ONIVA02G08700, ONIVA02G08710, ONIVA02G08740, ONIVA02G08760, ONIVA02G08770, ONIVA02G08780, ONIVA02G08810, ONIVA02G08830, ONIVA02G08840, ONIVA02G08850, ONIVA02G08910, ONIVA02G08960, ONIVA02G08980, ONIVA02G08990, ONIVA02G09000, ONIVA02G09030, ONIVA02G09040, ONIVA02G09060, ONIVA02G09070, ONIVA02G09090, ONIVA02G09130, ONIVA02G09140,
ONIVA02G09150, ONIVA02G09170, ONIVA02G09220, ONIVA02G09230, ONIVA02G09260, ONIVA02G09270, ONIVA02G09330, ONIVA02G09340, ONIVA02G09350, ONIVA02G09360, ONIVA02G09370, ONIVA02G09380, ONIVA02G09430, ONIVA02G09470, ONIVA02G09480, ONIVA02G09510, ONIVA02G09530, ONIVA02G09540, ONIVA02G09550, ONIVA02G09560, ONIVA02G09580, ONIVA02G09590, ONIVA02G09610, ONIVA02G09620, ONIVA02G09640,
ONIVA02G09660, ONIVA02G09670, ONIVA02G09680, ONIVA02G09690, ONIVA02G09770, ONIVA02G09800, ONIVA02G09820, ONIVA02G09830, ONIVA02G09850, ONIVA02G09870, ONIVA02G09880, ONIVA02G09890, ONIVA02G09900, ONIVA02G09920, ONIVA02G09940, ONIVA02G09960, ONIVA02G09990, ONIVA02G10020, ONIVA02G10040, ONIVA02G10060, ONIVA02G10070, ONIVA02G10080, ONIVA02G10090, ONIVA02G10100, ONIVA02G10130,
ONIVA02G10200, ONIVA02G10210, ONIVA02G10220, ONIVA02G10230, ONIVA02G10320, ONIVA02G10340, ONIVA02G10380, ONIVA02G10390, ONIVA02G10440, ONIVA02G10470, ONIVA02G10480, ONIVA02G10490, ONIVA02G10510, ONIVA02G10520, ONIVA02G10550, ONIVA02G10570, ONIVA02G10590, ONIVA02G10600, ONIVA02G10670, ONIVA02G10690, ONIVA02G10750, ONIVA02G10770, ONIVA02G10810, ONIVA02G10840, ONIVA02G10870,
ONIVA02G10900, ONIVA02G10910, ONIVA02G10940, ONIVA02G10950, ONIVA02G10960, ONIVA02G10980, ONIVA02G11000, ONIVA02G11010, ONIVA02G11040, ONIVA02G11050, ONIVA02G11120, ONIVA02G11130, ONIVA02G11160, ONIVA02G11190, ONIVA02G11260, ONIVA02G11270, ONIVA02G11320, ONIVA02G11340, ONIVA02G11360, ONIVA02G11390, ONIVA02G11430, ONIVA02G11460, ONIVA02G11480, ONIVA02G11490, ONIVA02G11510,
ONIVA02G11520, ONIVA02G11540, ONIVA02G11590, ONIVA02G11600, ONIVA02G11610, ONIVA02G11620, ONIVA02G11630, ONIVA02G11660, ONIVA02G11670, ONIVA02G11680, ONIVA02G11690, ONIVA02G11710, ONIVA02G11720, ONIVA02G11730, ONIVA02G11780, ONIVA02G11790, ONIVA02G11800, ONIVA02G11810, ONIVA02G11850, ONIVA02G11870, ONIVA02G11880, ONIVA02G11890, ONIVA02G11900, ONIVA02G11920, ONIVA02G11930,
ONIVA02G11940, ONIVA02G11950, ONIVA02G11960, ONIVA02G11970, ONIVA02G11980, ONIVA02G11990, ONIVA02G12000, ONIVA02G12020, ONIVA02G12030, ONIVA02G12040, ONIVA02G12150, ONIVA02G12160, ONIVA02G12230, ONIVA02G12240, ONIVA02G12260, ONIVA02G12300, ONIVA02G12310, ONIVA02G12330, ONIVA02G12350, ONIVA02G12380, ONIVA02G12400, ONIVA02G12420, ONIVA02G12440, ONIVA02G12450, ONIVA02G12460,
ONIVA02G12480, ONIVA02G12490, ONIVA02G12500, ONIVA02G12530, ONIVA02G12540, ONIVA02G12590, ONIVA02G12610, ONIVA02G12620, ONIVA02G12660, ONIVA02G12720, ONIVA02G12760, ONIVA02G12770, ONIVA02G12790, ONIVA02G12810, ONIVA02G12830, ONIVA02G12840, ONIVA02G12860, ONIVA02G12870, ONIVA02G12880, ONIVA02G12920, ONIVA02G12960, ONIVA02G12990, ONIVA02G13060, ONIVA02G13080, ONIVA02G13090,
ONIVA02G13110, ONIVA02G13140, ONIVA02G13210, ONIVA02G13240, ONIVA02G13270, ONIVA02G13280, ONIVA02G13320, ONIVA02G13340, ONIVA02G13350, ONIVA02G13360, ONIVA02G13380, ONIVA02G13410, ONIVA02G13440, ONIVA02G13490, ONIVA02G13530, ONIVA02G13550, ONIVA02G13600, ONIVA02G13610, ONIVA02G13620, ONIVA02G13630, ONIVA02G13660, ONIVA02G13670, ONIVA02G13690, ONIVA02G13700, ONIVA02G13720,
ONIVA02G13740, ONIVA02G13750, ONIVA02G13760, ONIVA02G13800, ONIVA02G13810, ONIVA02G13850, ONIVA02G13870, ONIVA02G13910, ONIVA02G13920, ONIVA02G13930, ONIVA02G13940, ONIVA02G13970, ONIVA02G13980, ONIVA02G14000, ONIVA02G14010, ONIVA02G14030, ONIVA02G14040, ONIVA02G14050, ONIVA02G14080, ONIVA02G14120, ONIVA02G14130, ONIVA02G14140, ONIVA02G14150, ONIVA02G14160, ONIVA02G14180,
ONIVA02G14200, ONIVA02G14210, ONIVA02G14250, ONIVA02G14260, ONIVA02G14290, ONIVA02G14380, ONIVA02G14390, ONIVA02G14400, ONIVA02G14450, ONIVA02G14480, ONIVA02G14500, ONIVA02G14530, ONIVA02G14540, ONIVA02G14550, ONIVA02G14560, ONIVA02G14570, ONIVA02G14590, ONIVA02G14600, ONIVA02G14620, ONIVA02G14650, ONIVA02G14720, ONIVA02G14750, ONIVA02G14770, ONIVA02G14780, ONIVA02G14840,
ONIVA02G14880, ONIVA02G14890, ONIVA02G14910, ONIVA02G14930, ONIVA02G15060, ONIVA02G15070, ONIVA02G15080, ONIVA02G15120, ONIVA02G15130, ONIVA02G15140, ONIVA02G15150, ONIVA02G15160, ONIVA02G15180, ONIVA02G15200, ONIVA02G15210, ONIVA02G15240, ONIVA02G15260, ONIVA02G15290, ONIVA02G15310, ONIVA02G15340, ONIVA02G15350, ONIVA02G15370, ONIVA02G15410, ONIVA02G15430, ONIVA02G15460,
ONIVA02G15470, ONIVA02G15480, ONIVA02G15490, ONIVA02G15500, ONIVA02G15510, ONIVA02G15520, ONIVA02G15540, ONIVA02G15550, ONIVA02G15590, ONIVA02G15600, ONIVA02G15630, ONIVA02G15660, ONIVA02G15710, ONIVA02G15720, ONIVA02G15730, ONIVA02G15810, ONIVA02G15880, ONIVA02G15900, ONIVA02G15930, ONIVA02G15940, ONIVA02G15950, ONIVA02G16000, ONIVA02G16030, ONIVA02G16120, ONIVA02G16160,
ONIVA02G16210, ONIVA02G16220, ONIVA02G16250, ONIVA02G16260, ONIVA02G16280, ONIVA02G16310, ONIVA02G16330, ONIVA02G16360, ONIVA02G16370, ONIVA02G16400, ONIVA02G16410, ONIVA02G16420, ONIVA02G16430, ONIVA02G16470, ONIVA02G16480, ONIVA02G16610, ONIVA02G16620, ONIVA02G16630, ONIVA02G16670, ONIVA02G16680, ONIVA02G16720, ONIVA02G16760, ONIVA02G16770, ONIVA02G16790, ONIVA02G16800,
ONIVA02G16820, ONIVA02G16840, ONIVA02G16880, ONIVA02G16890, ONIVA02G16930, ONIVA02G16990, ONIVA02G17020, ONIVA02G17040, ONIVA02G17060, ONIVA02G17070, ONIVA02G17080, ONIVA02G17190, ONIVA02G17220, ONIVA02G17260, ONIVA02G17290, ONIVA02G17310, ONIVA02G17330, ONIVA02G17350, ONIVA02G17370, ONIVA02G17380, ONIVA02G17400, ONIVA02G17420, ONIVA02G17440, ONIVA02G17460, ONIVA02G17480,
ONIVA02G17490, ONIVA02G17510, ONIVA02G17520, ONIVA02G17530, ONIVA02G17630, ONIVA02G17650, ONIVA02G17660, ONIVA02G17670, ONIVA02G17700, ONIVA02G17720, ONIVA02G17740, ONIVA02G17750, ONIVA02G17760, ONIVA02G17780, ONIVA02G17790, ONIVA02G17830, ONIVA02G17850, ONIVA02G17860, ONIVA02G17870, ONIVA02G17900, ONIVA02G17940, ONIVA02G17970, ONIVA02G17990, ONIVA02G18000, ONIVA02G18050,
ONIVA02G18060, ONIVA02G18160, ONIVA02G18170, ONIVA02G18190, ONIVA02G18300, ONIVA02G18320, ONIVA02G18340, ONIVA02G18350, ONIVA02G18430, ONIVA02G18440, ONIVA02G18450, ONIVA02G18490, ONIVA02G18520, ONIVA02G18530, ONIVA02G18600, ONIVA02G18620, ONIVA02G18640, ONIVA02G18650, ONIVA02G18740, ONIVA02G18760, ONIVA02G18770, ONIVA02G18800, ONIVA02G18810, ONIVA02G18820, ONIVA02G18830,
ONIVA02G18870, ONIVA02G18940, ONIVA02G18960, ONIVA02G19020, ONIVA02G19030, ONIVA02G19060, ONIVA02G19070, ONIVA02G19080, ONIVA02G19100, ONIVA02G19210, ONIVA02G19220, ONIVA02G19230, ONIVA02G19250, ONIVA02G19290, ONIVA02G19310, ONIVA02G19360, ONIVA02G19370, ONIVA02G19400, ONIVA02G19420, ONIVA02G19440, ONIVA02G19460, ONIVA02G19470, ONIVA02G19480, ONIVA02G19500, ONIVA02G19540,
ONIVA02G19550, ONIVA02G19570, ONIVA02G19580, ONIVA02G19600, ONIVA02G19660, ONIVA02G19700, ONIVA02G19770, ONIVA02G19790, ONIVA02G19850, ONIVA02G19910, ONIVA02G19920, ONIVA02G19930, ONIVA02G19940, ONIVA02G19950, ONIVA02G19960, ONIVA02G19970, ONIVA02G19980, ONIVA02G20090, ONIVA02G20140, ONIVA02G20160, ONIVA02G20180, ONIVA02G20200, ONIVA02G20210, ONIVA02G20220, ONIVA02G20250,
ONIVA02G20310, ONIVA02G20350, ONIVA02G20360, ONIVA02G20370, ONIVA02G20380, ONIVA02G20390, ONIVA02G20410, ONIVA02G20420, ONIVA02G20440, ONIVA02G20460, ONIVA02G20470, ONIVA02G20480, ONIVA02G20490, ONIVA02G20500, ONIVA02G20510, ONIVA02G20540, ONIVA02G20560, ONIVA02G20590, ONIVA02G20630, ONIVA02G20640, ONIVA02G20670, ONIVA02G20680, ONIVA02G20690, ONIVA02G20700, ONIVA02G20710,
ONIVA02G20720, ONIVA02G20780, ONIVA02G20800, ONIVA02G20810, ONIVA02G20820, ONIVA02G20830, ONIVA02G20840, ONIVA02G20850, ONIVA02G20870, ONIVA02G20890, ONIVA02G20900, ONIVA02G20910, ONIVA02G20920, ONIVA02G20930, ONIVA02G20990, ONIVA02G21000, ONIVA02G21050, ONIVA02G21100, ONIVA02G21120, ONIVA02G21160, ONIVA02G21180, ONIVA02G21190, ONIVA02G21230, ONIVA02G21250, ONIVA02G21280,
ONIVA02G21310, ONIVA02G21350, ONIVA02G21380, ONIVA02G21400, ONIVA02G21420, ONIVA02G21450, ONIVA02G21460, ONIVA02G21500, ONIVA02G21510, ONIVA02G21530, ONIVA02G21540, ONIVA02G21550, ONIVA02G21560, ONIVA02G21570, ONIVA02G21580, ONIVA02G21630, ONIVA02G21640, ONIVA02G21650, ONIVA02G21660, ONIVA02G21690, ONIVA02G21700, ONIVA02G21750, ONIVA02G21760, ONIVA02G21770, ONIVA02G21850,
ONIVA02G21870, ONIVA02G21950, ONIVA02G21960, ONIVA02G21970, ONIVA02G21980, ONIVA02G22010, ONIVA02G22020, ONIVA02G22030, ONIVA02G22050, ONIVA02G22100, ONIVA02G22110, ONIVA02G22130, ONIVA02G22140, ONIVA02G22150, ONIVA02G22170, ONIVA02G22220, ONIVA02G22250, ONIVA02G22270, ONIVA02G22280, ONIVA02G22290, ONIVA02G22330, ONIVA02G22350, ONIVA02G22370, ONIVA02G22400, ONIVA02G22410,
ONIVA02G22430, ONIVA02G22440, ONIVA02G22450, ONIVA02G22480, ONIVA02G22490, ONIVA02G22520, ONIVA02G22570, ONIVA02G22590, ONIVA02G22610, ONIVA02G22630, ONIVA02G22640, ONIVA02G22650, ONIVA02G22660, ONIVA02G22670, ONIVA02G22690, ONIVA02G22730, ONIVA02G22740, ONIVA02G22750, ONIVA02G22770, ONIVA02G22780, ONIVA02G22790, ONIVA02G22800, ONIVA02G22810, ONIVA02G22850, ONIVA02G22860,
ONIVA02G22870, ONIVA02G22880, ONIVA02G22900, ONIVA02G22910, ONIVA02G22930, ONIVA02G22940, ONIVA02G22960, ONIVA02G22980, ONIVA02G23000, ONIVA02G23020, ONIVA02G23030, ONIVA02G23050, ONIVA02G23080, ONIVA02G23090, ONIVA02G23110, ONIVA02G23150, ONIVA02G23190, ONIVA02G23200, ONIVA02G23220, ONIVA02G23270, ONIVA02G23290, ONIVA02G23300, ONIVA02G23320, ONIVA02G23350, ONIVA02G23360,
ONIVA02G23440, ONIVA02G23450, ONIVA02G23480, ONIVA02G23490, ONIVA02G23560, ONIVA02G23590, ONIVA02G23610, ONIVA02G23640, ONIVA02G23650, ONIVA02G23670, ONIVA02G23700, ONIVA02G23720, ONIVA02G23740, ONIVA02G23750, ONIVA02G23760, ONIVA02G23770, ONIVA02G23790, ONIVA02G23810, ONIVA02G23880, ONIVA02G23920, ONIVA02G23950, ONIVA02G23960, ONIVA02G23980, ONIVA02G24000, ONIVA02G24020,
ONIVA02G24030, ONIVA02G24040, ONIVA02G24050, ONIVA02G24060, ONIVA02G24070, ONIVA02G24110, ONIVA02G24120, ONIVA02G24130, ONIVA02G24150, ONIVA02G24180, ONIVA02G24190, ONIVA02G24200, ONIVA02G24220, ONIVA02G24250, ONIVA02G24260, ONIVA02G24270, ONIVA02G24280, ONIVA02G24290, ONIVA02G24320, ONIVA02G24330, ONIVA02G24340, ONIVA02G24370, ONIVA02G24390, ONIVA02G24400, ONIVA02G24440,
ONIVA02G24550, ONIVA02G24560, ONIVA02G24670, ONIVA02G24680, ONIVA02G24770, ONIVA02G24780, ONIVA02G24790, ONIVA02G24830, ONIVA02G24880, ONIVA02G24970, ONIVA02G25010, ONIVA02G25040, ONIVA02G25060, ONIVA02G25070, ONIVA02G25090, ONIVA02G25120, ONIVA02G25140, ONIVA02G25170, ONIVA02G25200, ONIVA02G25220, ONIVA02G25230, ONIVA02G25250, ONIVA02G25260, ONIVA02G25300, ONIVA02G25310,
ONIVA02G25320, ONIVA02G25330, ONIVA02G25340, ONIVA02G25350, ONIVA02G25370, ONIVA02G25380, ONIVA02G25410, ONIVA02G25420, ONIVA02G25440, ONIVA02G25450, ONIVA02G25490, ONIVA02G25530, ONIVA02G25540, ONIVA02G25550, ONIVA02G25560, ONIVA02G25610, ONIVA02G25630, ONIVA02G25650, ONIVA02G25670, ONIVA02G25690, ONIVA02G25700, ONIVA02G25720, ONIVA02G25730, ONIVA02G25760, ONIVA02G25800,
ONIVA02G25840, ONIVA02G25890, ONIVA02G25900, ONIVA02G25910, ONIVA02G25950, ONIVA02G25980, ONIVA02G26020, ONIVA02G26050, ONIVA02G26090, ONIVA02G26100, ONIVA02G26140, ONIVA02G26150, ONIVA02G26190, ONIVA02G26230, ONIVA02G26260, ONIVA02G26280, ONIVA02G26290, ONIVA02G26310, ONIVA02G26330, ONIVA02G26340, ONIVA02G26400, ONIVA02G26430, ONIVA02G26470, ONIVA02G26530, ONIVA02G26560,
ONIVA02G26570, ONIVA02G26580, ONIVA02G26620, ONIVA02G26630, ONIVA02G26650, ONIVA02G26670, ONIVA02G26690, ONIVA02G26720, ONIVA02G26770, ONIVA02G26780, ONIVA02G26790, ONIVA02G26820, ONIVA02G26870, ONIVA02G26900, ONIVA02G26910, ONIVA02G26950, ONIVA02G26960, ONIVA02G26970, ONIVA02G26980, ONIVA02G26990, ONIVA02G27010, ONIVA02G27020, ONIVA02G27040, ONIVA02G27060, ONIVA02G27080,
ONIVA02G27100, ONIVA02G27170, ONIVA02G27200, ONIVA02G27210, ONIVA02G27300, ONIVA02G27370, ONIVA02G27400, ONIVA02G27450, ONIVA02G27490, ONIVA02G27510, ONIVA02G27530, ONIVA02G27550, ONIVA02G27620, ONIVA02G27630, ONIVA02G27650, ONIVA02G27680, ONIVA02G27730, ONIVA02G27780, ONIVA02G27800, ONIVA02G27810, ONIVA02G27820, ONIVA02G27830, ONIVA02G27870, ONIVA02G27920, ONIVA02G27930,
ONIVA02G28000, ONIVA02G28070, ONIVA02G28130, ONIVA02G28160, ONIVA02G28170, ONIVA02G28180, ONIVA02G28200, ONIVA02G28220, ONIVA02G28230, ONIVA02G28240, ONIVA02G28250, ONIVA02G28290, ONIVA02G28300, ONIVA02G28360, ONIVA02G28370, ONIVA02G28440, ONIVA02G28460, ONIVA02G28480, ONIVA02G28500, ONIVA02G28540, ONIVA02G28560, ONIVA02G28570, ONIVA02G28580, ONIVA02G28590, ONIVA02G28620,
ONIVA02G28660, ONIVA02G28670, ONIVA02G28680, ONIVA02G28690, ONIVA02G28710, ONIVA02G28720, ONIVA02G28800, ONIVA02G28810, ONIVA02G28840, ONIVA02G28850, ONIVA02G28870, ONIVA02G28900, ONIVA02G28920, ONIVA02G28960, ONIVA02G28980, ONIVA02G29010, ONIVA02G29030, ONIVA02G29040, ONIVA02G29050, ONIVA02G29070, ONIVA02G29080, ONIVA02G29140, ONIVA02G29170, ONIVA02G29210, ONIVA02G29220,
ONIVA02G29240, ONIVA02G29270, ONIVA02G29390, ONIVA02G29400, ONIVA02G29410, ONIVA02G29460, ONIVA02G29470, ONIVA02G29480, ONIVA02G29490, ONIVA02G29500, ONIVA02G29530, ONIVA02G29550, ONIVA02G29560, ONIVA02G29610, ONIVA02G29640, ONIVA02G29650, ONIVA02G29670, ONIVA02G29700, ONIVA02G29710, ONIVA02G29770, ONIVA02G29780, ONIVA02G29790, ONIVA02G29820, ONIVA02G29830, ONIVA02G29850,
ONIVA02G29890, ONIVA02G29920, ONIVA02G29940, ONIVA02G29960, ONIVA02G29990, ONIVA02G30000, ONIVA02G30040, ONIVA02G30090, ONIVA02G30100, ONIVA02G30140, ONIVA02G30270, ONIVA02G30300, ONIVA02G30320, ONIVA02G30340, ONIVA02G30370, ONIVA02G30380, ONIVA02G30420, ONIVA02G30430, ONIVA02G30450, ONIVA02G30460, ONIVA02G30490, ONIVA02G30510, ONIVA02G30530, ONIVA02G30620, ONIVA02G30630,
ONIVA02G30660, ONIVA02G30670, ONIVA02G30680, ONIVA02G30750, ONIVA02G30760, ONIVA02G30780, ONIVA02G30790, ONIVA02G30860, ONIVA02G30870, ONIVA02G30890, ONIVA02G30980, ONIVA02G30990, ONIVA02G31020, ONIVA02G31030, ONIVA02G31070, ONIVA02G31090, ONIVA02G31110, ONIVA02G31120, ONIVA02G31150, ONIVA02G31180, ONIVA02G31190, ONIVA02G31230, ONIVA02G31250, ONIVA02G31260, ONIVA02G31270,
ONIVA02G31280, ONIVA02G31300, ONIVA02G31330, ONIVA02G31340, ONIVA02G31380, ONIVA02G31390, ONIVA02G31410, ONIVA02G31460, ONIVA02G31470, ONIVA02G31480, ONIVA02G31490, ONIVA02G31510, ONIVA02G31520, ONIVA02G31590, ONIVA02G31600, ONIVA02G31660, ONIVA02G31670, ONIVA02G31680, ONIVA02G31780, ONIVA02G31790, ONIVA02G31800, ONIVA02G31850, ONIVA02G31860, ONIVA02G31870, ONIVA02G31880,
ONIVA02G31910, ONIVA02G31930, ONIVA02G31960, ONIVA02G32030, ONIVA02G32050, ONIVA02G32080, ONIVA02G32160, ONIVA02G32180, ONIVA02G32220, ONIVA02G32260, ONIVA02G32280, ONIVA02G32320, ONIVA02G32330, ONIVA02G32370, ONIVA02G32410, ONIVA02G32430, ONIVA02G32450, ONIVA02G32470, ONIVA02G32500, ONIVA02G32510, ONIVA02G32530, ONIVA02G32570, ONIVA02G32590, ONIVA02G32640, ONIVA02G32650,
ONIVA02G32660, ONIVA02G32670, ONIVA02G32680, ONIVA02G32690, ONIVA02G32710, ONIVA02G32720, ONIVA02G32730, ONIVA02G32760, ONIVA02G32810, ONIVA02G32830, ONIVA02G32860, ONIVA02G32930, ONIVA02G32940, ONIVA02G32980, ONIVA02G33030, ONIVA02G33080, ONIVA02G33090, ONIVA02G33100, ONIVA02G33110, ONIVA02G33120, ONIVA02G33140, ONIVA02G33190, ONIVA02G33220, ONIVA02G33300, ONIVA02G33320,
ONIVA02G33330, ONIVA02G33360, ONIVA02G33380, ONIVA02G33420, ONIVA02G33480, ONIVA02G33490, ONIVA02G33500, ONIVA02G33510, ONIVA02G33530, ONIVA02G33550, ONIVA02G33560, ONIVA02G33570, ONIVA02G33580, ONIVA02G33590, ONIVA02G33600, ONIVA02G33610, ONIVA02G33620, ONIVA02G33640, ONIVA02G33660, ONIVA02G33670, ONIVA02G33700, ONIVA02G33710, ONIVA02G33740, ONIVA02G33750, ONIVA02G33760,
ONIVA02G33790, ONIVA02G33800, ONIVA02G33810, ONIVA02G33880, ONIVA02G33890, ONIVA02G33940, ONIVA02G33950, ONIVA02G33980, ONIVA02G34010, ONIVA02G34050, ONIVA02G34080, ONIVA02G34090, ONIVA02G34100, ONIVA02G34130, ONIVA02G34170, ONIVA02G34190, ONIVA02G34220, ONIVA02G34230, ONIVA02G34270, ONIVA02G34290, ONIVA02G34310, ONIVA02G34330, ONIVA02G34340, ONIVA02G34350, ONIVA02G34410,
ONIVA02G34430, ONIVA02G34440, ONIVA02G34450, ONIVA02G34460, ONIVA02G34480, ONIVA02G34500, ONIVA02G34520, ONIVA02G34540, ONIVA02G34560, ONIVA02G34600, ONIVA02G34610, ONIVA02G34630, ONIVA02G34650, ONIVA02G34740, ONIVA02G34770, ONIVA02G34780, ONIVA02G34840, ONIVA02G34850, ONIVA02G34880, ONIVA02G34900, ONIVA02G34910, ONIVA02G34930, ONIVA02G34960, ONIVA02G35000, ONIVA02G35010,
ONIVA02G35030, ONIVA02G35040, ONIVA02G35070, ONIVA02G35080, ONIVA02G35090, ONIVA02G35120, ONIVA02G35160, ONIVA02G35230, ONIVA02G35250, ONIVA02G35270, ONIVA02G35300, ONIVA02G35340, ONIVA02G35350, ONIVA02G35360, ONIVA02G35390, ONIVA02G35490, ONIVA02G35500, ONIVA02G35520, ONIVA02G35530, ONIVA02G35550, ONIVA02G35570, ONIVA02G35580, ONIVA02G35590, ONIVA02G35660, ONIVA02G35680,
ONIVA02G35770, ONIVA02G35780, ONIVA02G35790, ONIVA02G35830, ONIVA02G35880, ONIVA02G35900, ONIVA02G35920, ONIVA02G35950, ONIVA02G35980, ONIVA02G35990, ONIVA02G36010, ONIVA02G36020, ONIVA02G36060, ONIVA02G36100, ONIVA02G36120, ONIVA02G36140, ONIVA02G36150, ONIVA02G36170, ONIVA02G36210, ONIVA02G36260, ONIVA02G36270, ONIVA02G36290, ONIVA02G36310, ONIVA02G36340, ONIVA02G36370,
ONIVA02G36390, ONIVA02G36420, ONIVA02G36430, ONIVA02G36470, ONIVA02G36480, ONIVA02G36490, ONIVA02G36500, ONIVA02G36550, ONIVA02G36580, ONIVA02G36590, ONIVA02G36640, ONIVA02G36660, ONIVA02G36750, ONIVA02G36760, ONIVA02G36770, ONIVA02G36780, ONIVA02G36790, ONIVA02G36900, ONIVA02G36910, ONIVA02G36920, ONIVA02G36930, ONIVA02G36940, ONIVA02G36960, ONIVA02G36970, ONIVA02G37000,
ONIVA02G37010, ONIVA02G37030, ONIVA02G37050, ONIVA02G37070, ONIVA02G37100, ONIVA02G37110, ONIVA02G37140, ONIVA02G37150, ONIVA02G37160, ONIVA02G37190, ONIVA02G37210, ONIVA02G37230, ONIVA02G37250, ONIVA02G37260, ONIVA02G37270, ONIVA02G37280, ONIVA02G37290, ONIVA02G37300, ONIVA02G37320, ONIVA02G37340, ONIVA02G37350, ONIVA02G37360, ONIVA02G37370, ONIVA02G37380, ONIVA02G37410
